XMP biosynthesis via de novo pathway in Pseudonocardia autotrophica

Class: Purine metabolism. Proteins placed by automatic annotation (unreviewed entries).

Sub-pathway: XMP from IMP
Step 1 of 1: IMP dehydrogenase (EC 1.1.1.205). Genes: guaB_2 (BG845_02406, A0A1Y2N0R7)
  IMP + NAD(+) + H2O = XMP + NADH + H(+) [RHEA:11708]
